EMBL GEMs Actinomadura atramentaria DSM 43919 SF2197: Fructose and mannose metabolism
Organism: Actinomadura atramentaria DSM 43919 SF2197
3 reactions and 3 genes.
The model file names no subsystems; reactions are grouped by the subsystem or pathway that their identifiers have in BiGG, VMH, KEGG or MetaCyc, so a group may be only a fragment of its pathway.

reaction | equation | compartment | EC | gene rule | PMID
MAN1PT: Mannose 1 phosphate guanylyltransferase | GTP + H+ + D-Mannose 1-phosphate => GDP-D-mannose + Diphosphate | cytosol | 2.7.7.13 | WP_019629134.1 or WP_019634632.1 | -
RMNt: L-rhamnose transport via proton symport | H+ [extracellular space] + L-Rhamnose [extracellular space] => H+ [cytosol] + L-Rhamnose [cytosol] | several | - | - | -
SBTD_D2: D sorbitol dehydrogenase  D fructose producing | NAD+ + D-Sorbitol => D-Fructose + H+ + NADH | cytosol | 1.1.1.15 | WP_019630010.1 | -